S-adenosylmethioninamine biosynthesis in Metabacillus mangrovi

Class: Amine and polyamine biosynthesis. Proteins placed by automatic annotation (unreviewed entries).

Sub-pathway: S-adenosylmethioninamine from S-adenosyl-L-methionine
Step 1 of 1: adenosylmethionine decarboxylase (EC 4.1.1.50). Genes: speD (GKZ89_00635, A0A7X2S0Z2), speH (GKZ89_05650, A0A7X2V4C7)
  S-adenosyl-L-methionine + H(+) = S-adenosyl 3-(methylsulfanyl)propylamine + CO2 [RHEA:15981]
